A KEGG organism pathway
Organism: Muntiacus reevesi (Reeves' muntjac) (Eukaryotes > Animals > Mammals > Artiodactyla)
Genes are placed on KEGG's reference pathway by orthology. The organism may not use every step.

## Interactions and regulation (reference wiring, genes placed by orthology)
  Key: -> activation, -| inhibition, => induced expression, =| repressed expression, --- binding, -+- dissociation, ..> indirect effect, -/- lost interaction, ... state change.
  Thromboxane A2 -> TBXA2R
  TBXA2R -> GNA13; 136148660 [GNAQ]
  GNA13 -> ARHGEF1/ARHGEF12
  ARHGEF1/ARHGEF12 -> RHOA
  RHOA -> ROCK1/ROCK2
  ROCK1/ROCK2 -> PPP1CC group (PPP1CC, PPP1CB, PPP1CA, PPP1R12A) (phosphorylation)
  PPP1CC group -> 136166386 [MYL12]/136166387 [MYL12] (dephosphorylation)
  136148660 [GNAQ] -> PLCB1 group (PLCB1, PLCB4, PLCB3, PLCB2)
  PLCB1 group -> D-myo-Inositol 1,4,5-trisphosphate; Diacylglycerol
  D-myo-Inositol 1,4,5-trisphosphate -> ITPR1/ITPR2/ITPR3
  Diacylglycerol -> PRKCZ/PRKCI; RASGRP1/RASGRP2
  RASGRP1/RASGRP2 -> RAP1A/RAP1B
  RASGRP1/RASGRP2 -> PLA2G4A group (PLA2G4A, PLA2G4F, PLA2G4B, PLA2G4D, PLA2G4E) (indirect effect)
  RAP1A/RAP1B -> APBB1IP
  APBB1IP -> TLN1/TLN2
  TLN1/TLN2 -> ITGA2B/ITGB3
  ITGA2B/ITGB3 -> GNA13
  ITGA2B/ITGB3 --- FGA/FGB/FGG
  GNA13 -> SRC
  SRC -> ARHGAP35 (phosphorylation)
  SRC -> FCGR2A
  ARHGAP35 -| RHOA
  FCGR2A -> SYK
  SYK -> PLCG2
  PLCG2 -> D-myo-Inositol 1,4,5-trisphosphate; Diacylglycerol
  PLA2G4A group -> Arachidonate
  PRKCZ/PRKCI -> RAP1A/RAP1B
  F2 -> F2R/F2RL3
  F2R/F2RL3 -> GNA13; 136148660 [GNAQ]
  STIM1 -> 136145526 [ORAI1] (indirect effect)
  ADP -> P2RY1; P2RY12
  P2RY1 -> 136148660 [GNAQ]
  P2RY12 -> GNAI3/GNAI2/GNAI1
  GNAI3/GNAI2/GNAI1 -> PIK3CG/PIK3R6/PIK3R5
  GNAI3/GNAI2/GNAI1 -| ADCY1 group (ADCY1, ADCY2, ADCY3, ADCY4, ADCY5, ADCY6, ADCY7, ADCY8, ADCY9)
  ADCY1 group -> 3',5'-Cyclic AMP
  3',5'-Cyclic AMP -| ITPR1/ITPR2/ITPR3
  3',5'-Cyclic AMP -> PRKACB/PRKACA
  PRKACB/PRKACA -> VASP (phosphorylation)
  VASP -> ACTG1/ACTB
  ACTG1/ACTB -> ITGA2B/ITGB3
  Calcium cation -> MYLK4 group (MYLK4, MYLK2, MYLK3, MYLK); RASGRP1/RASGRP2
  MYLK4 group -> 136166386 [MYL12]/136166387 [MYL12] (phosphorylation)
  FERMT3 -> ITGA2B/ITGB3
  COL1A1/COL1A2/COL3A1 -> GP6; ITGA2/ITGB1
  GP6 --- LYN; FYN; FCER1G
  FCER1G --- SYK
  FCER1G -> PIK3CD group (PIK3CD, PIK3CB, PIK3CA, PIK3R1, PIK3R3, PIK3R2)
  PIK3CD group -> the complex of LCP2 + BTK + PLCG2; AKT1/AKT2/AKT3 (indirect effect)
  AKT1/AKT2/AKT3 -> NOS3 (phosphorylation)
  NOS3 -> Nitric oxide
  Nitric oxide -> GUCY1A1 group (GUCY1A1, GUCY1A2, GUCY1B1, 136144118 [GUCY1B])
  GUCY1A1 group -> 3',5'-Cyclic GMP
  3',5'-Cyclic GMP -> PRKG1/PRKG2
  PRKG1/PRKG2 -> MAPK13 group (MAPK13, MAPK14, MAPK11, MAPK12)
  MAPK13 group -> MAPK1/MAPK3
  MAPK1/MAPK3 -> PLA2G4A group (indirect effect)
  FYN -> FCER1G (phosphorylation)
  LYN -> FCER1G (phosphorylation)
  ITGA2/ITGB1 -> PIK3CD group
  Prostaglandin I2 -> PTGIR
  PTGIR -> GNAS/136159457 [GNAS]
  GNAS/136159457 [GNAS] -> ADCY1 group
  Phosphatidylinositol-3,4,5-trisphosphate -> RASGRP1/RASGRP2; AKT1/AKT2/AKT3
  ADAMTS13 -| VWF
  VWF -> the complex of GP1BA + GP1BB + GP9 + GP5
  the complex of GP1BA + GP1BB + GP9 + GP5 --- LYN
  the complex of GP1BA + GP1BB + GP9 + GP5 -> PIK3CD group
  PTGS1 -> Prostaglandin H2; Prostaglandin G2
  TBXAS1 -> Thromboxane A2

## Genes
  PTGS1 (136162709): prostaglandin-endoperoxide synthase 1 [K00509; EC 1.14.99.1]
  MYLK4 (136151533): myosin-light-chain kinase [K00907; EC 2.7.11.18]
  MYLK2 (136159496): myosin-light-chain kinase [K00907; EC 2.7.11.18]
  MYLK3 (136160951): myosin-light-chain kinase [K00907; EC 2.7.11.18]
  MYLK (136173662): myosin-light-chain kinase [K00907; EC 2.7.11.18]
  PIK3CD (136168397): phosphatidylinositol-4,5-bisphosphate 3-kinase catalytic subunit alpha/beta/delta [K00922; EC 2.7.1.153]
  PIK3CB (136173277): phosphatidylinositol-4,5-bisphosphate 3-kinase catalytic subunit alpha/beta/delta [K00922; EC 2.7.1.153]
  PIK3CA (136173768): phosphatidylinositol-4,5-bisphosphate 3-kinase catalytic subunit alpha/beta/delta [K00922; EC 2.7.1.153]
  F2 (136175118): (RefSeq) prothrombin [K01313; EC 3.4.21.5]
  TBXAS1 (136170652): thromboxane-A synthase [K01832; EC 5.3.99.5]
  PIK3R1 (136146704): phosphoinositide-3-kinase regulatory subunit alpha/beta/delta [K02649]
  PIK3R3 (136152603): phosphoinositide-3-kinase regulatory subunit alpha/beta/delta [K02649]
  PIK3R2 (136155561): phosphoinositide-3-kinase regulatory subunit alpha/beta/delta [K02649]
  VWF (136173137): (RefSeq) von Willebrand factor [K03900]
  FGA (136145983): (RefSeq) fibrinogen alpha chain [K03903]
  FGB (136145711): (RefSeq) fibrinogen beta chain [K03904]
  FGG (136145897): (RefSeq) fibrinogen gamma chain isoform X1 [K03905]
  F2R (136172204): coagulation factor II (thrombin) receptor [K03914]
  F2RL3 (136165441): coagulation factor II (thrombin) receptor-like 3 [K04236]
  PTGIR (136158833): prostacyclin receptor [K04263]
  TBXA2R (136155870): thromboxane A2 receptor [K04264]
  P2RY1 (136173437): P2Y purinoceptor 1 [K04270]
  P2RY12 (136173693): P2Y purinoceptor 12 [K04298]
  PRKACB (136149744): protein kinase A [K04345; EC 2.7.11.11]
  PRKACA (136155647): protein kinase A [K04345; EC 2.7.11.11]
  RASGRP1 (136172067): RAS guanyl-releasing protein 1 [K04350]
  RAP1A (136147565): Ras-related protein Rap-1A [K04353]
  MAPK1 (136145840): (RefSeq) mitogen-activated protein kinase 1 isoform X1 [K04371; EC 2.7.11.24]
  MAPK3 (136160648): (RefSeq) mitogen-activated protein kinase 3 [K04371; EC 2.7.11.24]
  MAPK13 (136151288): p38 MAP kinase [K04441; EC 2.7.11.24]
  MAPK14 (136151773): p38 MAP kinase [K04441; EC 2.7.11.24]
  MAPK11 (136160594): p38 MAP kinase [K04441; EC 2.7.11.24]
  MAPK12 (136175484): p38 MAP kinase [K04441; EC 2.7.11.24]
  AKT1 (136147120): RAC serine/threonine-protein kinase [K04456; EC 2.7.11.1]
  AKT2 (136161334): RAC serine/threonine-protein kinase [K04456; EC 2.7.11.1]
  AKT3 (136168320): RAC serine/threonine-protein kinase [K04456; EC 2.7.11.1]
  RHOA (136166831): (RefSeq) transforming protein RhoA [K04513]
  ROCK1 (136166358): Rho-associated protein kinase 1 [K04514; EC 2.7.11.39]
  GNAI3 (136147969): (RefSeq) guanine nucleotide-binding protein G(i) subunit alpha-3 [K04630]
  GNAI2 (136166807): (RefSeq) guanine nucleotide-binding protein G(i) subunit alpha-2 [K04630]
  GNAI1 (136171075): (RefSeq) guanine nucleotide-binding protein G(i) subunit alpha-1 [K04630]
  GNAS (136159455): (RefSeq) guanine nucleotide-binding protein G(s) subunit alpha isoforms XLas isoform X1 [K04632]
  136159457: neuroendocrine secretory protein 55 [K04632]
  136148660: guanine nucleotide-binding protein G(q) subunit alpha [K04634]
  GNA13 (136150269): (RefSeq) guanine nucleotide-binding protein subunit alpha-13 [K04639]
  ITPR1 (136166665): inositol 1,4,5-triphosphate receptor type 1 [K04958]
  ITPR2 (136171442): inositol 1,4,5-triphosphate receptor type 2 [K04959]
  ITPR3 (136151886): inositol 1,4,5-triphosphate receptor type 3 [K04960]
  ACTG1 (136149337): (RefSeq) actin, cytoplasmic 2 [K05692]
  ACTB (136160283): (RefSeq) actin, cytoplasmic 1 [K05692]
  FYN (136150648): tyrosine-protein kinase Fyn [K05703; EC 2.7.10.2]
  SRC (136159577): tyrosine-protein kinase Src [K05704; EC 2.7.10.2]
  ITGB1 (136159163): (RefSeq) integrin beta-1 isoform X1 [K05719]
  ARHGAP35 (136161484): glucocorticoid receptor DNA-binding factor 1 [K05732]
  LYN (136144693): tyrosine-protein kinase Lyn [K05854; EC 2.7.10.2]
  SYK (136176765): spleen tyrosine kinase [K05855; EC 2.7.10.2]
  PLCB1 (136159066): phosphatidylinositol phospholipase C, beta [K05858; EC 3.1.4.11]
  PLCB4 (136159067): phosphatidylinositol phospholipase C, beta [K05858; EC 3.1.4.11]
  PLCB3 (136169686): phosphatidylinositol phospholipase C, beta [K05858; EC 3.1.4.11]
  PLCB2 (136171707): phosphatidylinositol phospholipase C, beta [K05858; EC 3.1.4.11]
  PLCG2 (136160877): phosphatidylinositol phospholipase C, gamma-2 [K05859; EC 3.1.4.11]
  PRKCI (136173204): atypical protein kinase C iota type [K06069; EC 2.7.11.13]
  COL1A1 (136150066): collagen type I alpha [K06236]
  COL1A2 (136171099): collagen type I alpha [K06236]
  GP5 (136173430): platelet glycoprotein V [K06260]
  GP1BA (136149046): platelet glycoprotein Ib alpha chain [K06261]
  GP1BB (136145847): platelet glycoprotein Ib beta chain [K06262]
  GP9 (136167025): platelet glycoprotein IX [K06263]
  GP6 (136157665): platelet glycoprotein VI [K06264]
  PPP1CC (136145782): serine/threonine-protein phosphatase PP1 catalytic subunit [K06269; EC 3.1.3.16]
  PPP1CB (136164118): serine/threonine-protein phosphatase PP1 catalytic subunit [K06269; EC 3.1.3.16]
  PPP1CA (136169795): serine/threonine-protein phosphatase PP1 catalytic subunit [K06269; EC 3.1.3.16]
  PPP1R12A (136167017): protein phosphatase 1 regulatory subunit 12A [K06270]
  TLN1 (136148687): (RefSeq) talin-1 isoform X1 [K06271]
  TLN2 (136171572): (RefSeq) talin-2 isoform X1 [K06271]
  VASP (136161459): (RefSeq) vasodilator-stimulated phosphoprotein isoform X1 [K06274]
  FCGR2A (136176516): low affinity immunoglobulin gamma Fc receptor II-a [K06472]
  ITGA2B (136149446): (RefSeq) integrin alpha-IIb [K06476]
  ITGA2 (136146645): (RefSeq) integrin alpha-2 [K06481]
  ITGB3 (136149124): (RefSeq) integrin beta-3 [K06493]
  LCP2 (136146379): lymphocyte cytosolic protein 2 [K07361]
  BTK (136153317): Bruton agammaglobulinemia tyrosine kinase [K07370; EC 2.7.10.2]
  PRKG1 (136159947): cGMP-dependent protein kinase 1 [K07376; EC 2.7.11.12]
  ARHGEF12 (136175293): Rho guanine nucleotide exchange factor 12 [K07532]
  RAP1B (136167232): (RefSeq) ras-related protein Rap-1b [K07836]
  FCER1G (136160906): (RefSeq) high affinity immunoglobulin epsilon receptor subunit gamma [K07983]
  ADCY1 (136170758): adenylate cyclase 1 [K08041; EC 4.6.1.1]
  ADCY2 (136146346): adenylate cyclase 2 [K08042; EC 4.6.1.1]
  ADCY3 (136163880): adenylate cyclase 3 [K08043; EC 4.6.1.1]
  ADCY4 (136171924): adenylate cyclase 4 [K08044; EC 4.6.1.1]
  ADCY5 (136173235): adenylate cyclase 5 [K08045; EC 4.6.1.1]
  ADCY6 (136167174): adenylate cyclase 6 [K08046; EC 4.6.1.1]
  ADCY7 (136160968): adenylate cyclase 7 [K08047; EC 4.6.1.1]
  ADCY8 (136144946): adenylate cyclase 8 [K08048; EC 4.6.1.1]
  ADCY9 (136160490): adenylate cyclase 9 [K08049; EC 4.6.1.1]
  SNAP23 (136172176): (RefSeq) synaptosomal-associated protein 23 [K08508]
  VAMP8 (136164322): vesicle-associated membrane protein 8 [K08512]
  ADAMTS13 (136163897): a disintegrin and metalloproteinase with thrombospondin motifs 13 [K08627; EC 3.4.24.87]
  GUCY1A1 (136145633): guanylate cyclase soluble subunit alpha [K12318; EC 4.6.1.2]
  GUCY1A2 (136174980): guanylate cyclase soluble subunit alpha [K12318; EC 4.6.1.2]
  136144118: guanylate cyclase soluble subunit beta [K12319; EC 4.6.1.2]
  GUCY1B1 (136145546): guanylate cyclase soluble subunit beta [K12319; EC 4.6.1.2]
  ARHGEF1 (136161376): Rho guanine nucleotide exchange factor 1 [K12330]
  RASGRP2 (136169698): RAS guanyl-releasing protein 2 [K12361]
  136166386: myosin regulatory light polypeptide 9 isoform X1 [K12757]
  136166387: myosin regulatory light chain 12B [K12757]
  NOS3 (136170875): nitric-oxide synthase, endothelial [K13242; EC 1.14.13.39]
  136145526: calcium release-activated calcium channel protein 1 [K16056]
  STIM1 (136174125): stromal interaction molecule 1 [K16059]
  PLA2G4A (136169449): cytosolic phospholipase A2 [K16342; EC 3.1.1.4]
  PLA2G4F (136171591): cytosolic phospholipase A2 [K16342; EC 3.1.1.4]
  PLA2G4B (136171701): cytosolic phospholipase A2 [K16342; EC 3.1.1.4]
  PLA2G4D (136172223): cytosolic phospholipase A2 [K16342; EC 3.1.1.4]
  PLA2G4E (136172613): cytosolic phospholipase A2 [K16342; EC 3.1.1.4]
  FERMT3 (136169679): (RefSeq) fermitin family homolog 3 [K17084]
  ROCK2 (136163840): Rho-associated protein kinase 2 [K17388; EC 2.7.11.39]
  APBB1IP (136157786): amyloid beta A4 precursor protein-binding family B member 1-interacting protein [K17704]
  PRKCZ (136168451): atypical protein kinase C zeta type [K18952; EC 2.7.11.13]
  PRKG2 (136152836): cGMP-dependent protein kinase 2 [K19477; EC 2.7.11.12]
  COL3A1 (136165458): collagen type III alpha [K19720]
  PIK3CG (136170996): phosphatidylinositol-4,5-bisphosphate 3-kinase catalytic subunit gamma [K21289; EC 2.7.1.153]
  PIK3R6 (136149727): phosphoinositide-3-kinase regulatory subunit 5/6 [K21290]
  PIK3R5 (136149861): phosphoinositide-3-kinase regulatory subunit 5/6 [K21290]

This pathway is Platelet activation - Muntiacus reevesi (Reeves' muntjac).
KEGG pathway mree04611
Class: Organismal Systems > Immune system
